AGORA2 Klebsiella oxytoca ERR2221335: Glycine, serine, alanine, and threonine metabolism
Organism: Klebsiella oxytoca ERR2221335
23 reactions and 32 genes.
Reactions are grouped by the subsystem they have in other AGORA2 strains.

1. Aminoacetone:Oxygen Oxidoreductase (Deaminating) (Flavin-Containing), EC 1.4.3.21, 1.4.3.4, 1.4.3.6
   ammonioacetone + H2O + O2 -> Hydrogen peroxide + methylglyoxal + Ammonium  (cytoplasm)
   Genes: ERR2221335.contigs.RAST.CDS.4816
   Rhea 28189; KEGG R02529; MetaNetX MNXR95149

2. aspartate kinase, irreversible
   L-aspartate + ATP -> 4-Phospho-L-aspartate + ADP  (cytoplasm)
   Genes: ERR2221335.contigs.RAST.CDS.3074 or ERR2221335.contigs.RAST.CDS.1437 or ERR2221335.contigs.RAST.CDS.977

3. aspartate-semialdehyde dehydrogenase, EC 1.2.1.11
   L-Aspartate 4-semialdehyde + NADP+ + phosphate <-> 4-Phospho-L-aspartate + H+ + NADPH  (cytoplasm)
   Genes: ERR2221335.contigs.RAST.CDS.388 or ERR2221335.contigs.RAST.CDS.4787
   MetaNetX MNXR832

4. choline dehydrogenase, EC 1.1.1.-, 1.1.1.1
   Choline + NAD+ -> betaine aldehyde + H+ + NADH  (cytoplasm)
   Genes: ERR2221335.contigs.RAST.CDS.3397 or ERR2221335.contigs.RAST.CDS.468
   Rhea 33054; KEGG R08557; MetaNetX MNXR96697

5. betaine-aldehyde dehydrogenase, EC 1.2.1.8
   betaine aldehyde + H2O + NAD+ -> glycine betaine + 2 H+ + NADH  (cytoplasm)
   Genes: ERR2221335.contigs.RAST.CDS.469
   Rhea 15308; KEGG R02565; MetaNetX MNXR96237

6. betaine-aldehyde dehydrogenase, EC 1.2.1.8
   betaine aldehyde + H2O + NADP+ -> glycine betaine + 2 H+ + NADPH  (cytoplasm)
   Genes: ERR2221335.contigs.RAST.CDS.469
   Rhea 30070; KEGG R02566; MetaNetX MNXR96238

7. homoserine dehydrogenase (NADH), EC 1.1.1.3
   L-homoserine + NAD+ <-> L-Aspartate 4-semialdehyde + H+ + NADH  (cytoplasm)
   Genes: ERR2221335.contigs.RAST.CDS.977 or ERR2221335.contigs.RAST.CDS.1437
   MetaNetX MNXR3044

8. homoserine dehydrogenase (NADPH), EC 1.1.1.3
   L-homoserine + NADP+ <-> L-Aspartate 4-semialdehyde + H+ + NADPH  (cytoplasm)
   Genes: ERR2221335.contigs.RAST.CDS.977 or ERR2221335.contigs.RAST.CDS.1437
   MetaNetX MNXR3045

9. homoserine kinase, EC 2.7.1.39
   ATP + L-homoserine -> ADP + H+ + O-phosphonato-L-homoserine(2-)  (cytoplasm)
   Genes: ERR2221335.contigs.RAST.CDS.1436
   Rhea 13988; KEGG R01771; MetaNetX MNXR100737

10. Threonine Synthase, EC 4.2.3.1
   H2O + O-phosphonato-L-homoserine(2-) -> phosphate + L-threonine  (cytoplasm)
   Genes: ERR2221335.contigs.RAST.CDS.1435
   KEGG R01466; MetaNetX MNXR104846

11. Threonine aldolase
   L-threonine -> Acetaldehyde + Glycine  (cytoplasm)
   Genes: ERR2221335.contigs.RAST.CDS.1360

12. glycine-cleavage complex, EC 1.4.4.2
   Glycine + H+ + Lipoylprotein -> S-Aminomethyldihydrolipoylprotein + CO2  (cytoplasm)
   Genes: ERR2221335.contigs.RAST.CDS.3462
   MetaNetX MNXR55549

13. glycine cleavage complex, EC 2.1.2.10
   S-Aminomethyldihydrolipoylprotein + 5,6,7,8-Tetrahydrofolate -> Dihydrolipolprotein + 5,10-Methylenetetrahydrofolate + Ammonium  (cytoplasm)
   Genes: ERR2221335.contigs.RAST.CDS.3461 and ERR2221335.contigs.RAST.CDS.3460
   MetaNetX MNXR82977

14. glycine-cleavage complex, EC 1.8.1.4
   Dihydrolipolprotein + NAD+ -> H+ + Lipoylprotein + NADH  (cytoplasm)
   Genes: ERR2221335.contigs.RAST.CDS.2099 or (ERR2221335.contigs.RAST.CDS.3462 and ERR2221335.contigs.RAST.CDS.3461) or (unknown gene and ERR2221335.contigs.RAST.CDS.3461 and unknown gene)
   MetaNetX MNXR2572

15. glycine C-acetyltransferase irreversible
   Acetyl-CoA + Glycine -> L-2-amino-3-oxobutanoic acid + CoA  (cytoplasm)
   Genes: ERR2221335.contigs.RAST.CDS.1098

16. L-threonine dehydrogenase, EC 1.1.1.103
   NAD+ + L-threonine -> L-2-amino-3-oxobutanoic acid + H+ + NADH  (cytoplasm)
   Genes: ERR2221335.contigs.RAST.CDS.1099
   MetaNetX MNXR69968

17. L-Threonine Deaminase, EC 4.3.1.19
   L-threonine -> 2-Oxobutanoate + Ammonium  (cytoplasm)
   Genes: ERR2221335.contigs.RAST.CDS.793
   KEGG R00996; MetaNetX MNXR104714

18. 3-Phospho-D-glycerateNAD+ 2-oxidoreductase, EC 1.1.1.95
   3-Phospho-D-glycerate + NAD+ <-> 3-phosphonatooxypyruvate(3-) + H+ + NADH  (cytoplasm)
   Genes: ERR2221335.contigs.RAST.CDS.1597 or ERR2221335.contigs.RAST.CDS.1598 or ERR2221335.contigs.RAST.CDS.4231 or ERR2221335.contigs.RAST.CDS.3453 or ERR2221335.contigs.RAST.CDS.5146 or ERR2221335.contigs.RAST.CDS.644
   MetaNetX MNXR4184

19. Phosphoserine Transaminase, EC 2.6.1.52
   3-phosphonatooxypyruvate(3-) + L-glutamate -> 2-Oxoglutarate + O-Phospho-L-serine  (cytoplasm)
   Genes: ERR2221335.contigs.RAST.CDS.1399
   Rhea 14332; KEGG R04173; MetaNetX MNXR103225

20. Phosphoserine Phosphatase (L-Serine), EC 3.1.3.3
   H2O + O-Phospho-L-serine -> phosphate + L-serine  (cytoplasm)
   Genes: ERR2221335.contigs.RAST.CDS.4616 or ERR2221335.contigs.RAST.CDS.709 or ERR2221335.contigs.RAST.CDS.1452
   Rhea 21211; KEGG R00582; MetaNetX MNXR103260

21. glycine hydroxymethyltransferase
   L-serine + 5,6,7,8-Tetrahydrofolate -> Glycine + H2O + 5,10-Methylenetetrahydrofolate  (cytoplasm)
   Genes: ERR2221335.contigs.RAST.CDS.3132

22. serine-pyruvate aminotransferase, EC 2.6.1.51
   Pyruvate + L-serine <-> L-alanine + 3-hydroxypyruvate  (cytoplasm)
   Genes: ERR2221335.contigs.RAST.CDS.449 and ERR2221335.contigs.RAST.CDS.449
   KEGG R00585; MetaNetX MNXR104504

23. d_Serine deaminase, EC 4.3.1.18
   D-serine -> Ammonium + Pyruvate  (cytoplasm)
   Genes: ERR2221335.contigs.RAST.CDS.520
   MetaNetX MNXR84189

Genes: ERR2221335.contigs.RAST.CDS.4816, ERR2221335.contigs.RAST.CDS.388, ERR2221335.contigs.RAST.CDS.4787, ERR2221335.contigs.RAST.CDS.3074, ERR2221335.contigs.RAST.CDS.1437, ERR2221335.contigs.RAST.CDS.977, ERR2221335.contigs.RAST.CDS.469, ERR2221335.contigs.RAST.CDS.3397, ERR2221335.contigs.RAST.CDS.468, ERR2221335.contigs.RAST.CDS.3462, ERR2221335.contigs.RAST.CDS.3461, ERR2221335.contigs.RAST.CDS.3460, ERR2221335.contigs.RAST.CDS.2099, ERR2221335.contigs.RAST.CDS.3132, ERR2221335.contigs.RAST.CDS.1098, ERR2221335.contigs.RAST.CDS.1436, ERR2221335.contigs.RAST.CDS.1597, ERR2221335.contigs.RAST.CDS.1598, ERR2221335.contigs.RAST.CDS.4231, ERR2221335.contigs.RAST.CDS.3453, ERR2221335.contigs.RAST.CDS.5146, ERR2221335.contigs.RAST.CDS.644, ERR2221335.contigs.RAST.CDS.1399, ERR2221335.contigs.RAST.CDS.4616, ERR2221335.contigs.RAST.CDS.709, ERR2221335.contigs.RAST.CDS.1452, ERR2221335.contigs.RAST.CDS.520, ERR2221335.contigs.RAST.CDS.449, ERR2221335.contigs.RAST.CDS.1360, ERR2221335.contigs.RAST.CDS.1099, ERR2221335.contigs.RAST.CDS.793, ERR2221335.contigs.RAST.CDS.1435